Polyprenyl Metabolism in Porphyrobacter donghaensis DSM 16220
Subsystem of EMBL GEMs Porphyrobacter donghaensis DSM 16220, a genome-scale metabolic model of Porphyrobacter donghaensis DSM 16220. It holds 3 reactions and 2 genes.
The model file names no subsystems; reactions are grouped by the subsystem or pathway that their identifiers have in BiGG, VMH, KEGG or MetaCyc, so a group may be only a fragment of its pathway.

1. Decaprenyl synthase, EC 2.5.1.91
   Farnesyl diphosphate + 7 Isopentenyl diphosphate → 7 Diphosphate + All trans Decaprenyl diphosphate  (cytosol)
   Genes: WP_086608433.1

2. Undecaprenyl-diphosphate synthase
   Isopentenyl diphosphate + All trans Decaprenyl diphosphate → Diphosphate + Undecaprenyl diphosphate  (cytosol)
   Genes: WP_086608433.1

3. 2C-methyl-D-erythritol 2,4 cyclodiphosphate dehydratase
   2-C-methyl-D-erythritol 2,4-cyclodiphosphate + H+ → 1-hydroxy-2-methyl-2-(E)-butenyl 4-diphosphate + H2O  (cytosol)
   Genes: WP_086608563.1